Organism: Pseudomonas cremoricolorata. Proteins placed by automatic annotation (unreviewed entries).

Sub-pathway: sulfite from sulfate
Step 1 of 3: sulfate adenylyltransferase (EC 2.7.7.4). Genes: cysN (LK03_09940, A0A089WLW8), cysD (LK03_09930, A0A089WQY8)
  sulfate + ATP + H(+) = adenosine 5'-phosphosulfate + diphosphate [RHEA:18133]

Pathway: hydrogen sulfide biosynthesis (sulfur metabolism) in Pseudomonas cremoricolorata.
